# Glutathione metabolism - Sulfobacillus acidophilus TPY
KEGG pathway say00480
Organism: Sulfobacillus acidophilus TPY (Prokaryotes > Bacteria > Clostridia > Sulfobacillus)
Genes are placed on KEGG's reference pathway by orthology. The organism may not use every step.
Class: Metabolism > Metabolism of other amino acids

Reactions:
* 5-Oxoproline => L-Glutamate. ATP + 5-Oxoproline + 2 H2O <=> ADP + Orthophosphate + L-Glutamate (R00251, EC 3.5.2.9). Catalysed by 5-oxoprolinase (ATP-hydrolysing) subunit A: TPY_1006, TPY_2009; 5-oxoprolinase (ATP-hydrolysing) subunit C: kipA (TPY_1005).
* Glutathione => Cys-Gly + L-Glutamate. Glutathione + H2O <=> Cys-Gly + L-Glutamate (R00494, EC 3.4.19.13). Catalysed by gamma-glutamyltranspeptidase / glutathione hydrolase: ggt (TPY_3791).
* Cys-Gly => Glycine + L-Cysteine. Cys-Gly + H2O <=> L-Cysteine + Glycine (R00899, EC 3.4.11.1). Catalysed by leucyl aminopeptidase: pepA (TPY_1651).
* Glutathione + L-Amino acid => (5-L-Glutamyl)-L-amino acid + Cys-Gly. Glutathione + L-Amino acid <=> Cys-Gly + (5-L-Glutamyl)-L-amino acid (R01262, EC 2.3.2.2). Catalysed by gamma-glutamyltranspeptidase / glutathione hydrolase: ggt.
* R-S-Glutathione => R-S-Cysteinylglycine + L-Glutamate. R-S-Glutathione + H2O <=> R-S-Cysteinylglycine + L-Glutamate (R03916, EC 2.3.2.2). Catalysed by gamma-glutamyltranspeptidase / glutathione hydrolase: ggt.
* R-S-Cysteinylglycine => S-Substituted L-cysteine + Glycine. R-S-Cysteinylglycine + H2O <=> S-Substituted L-cysteine + Glycine (R04951, EC 3.4.11.1). Catalysed by leucyl aminopeptidase: pepA.
* NADP+ => NADPH. Isocitrate + NADP+ <=> 2-Oxoglutarate + CO2 + NADPH + H+ (R00267, EC 1.1.1.42). Catalysed by isocitrate dehydrogenase: icd (TPY_3586).
* NADP+ => NADPH. 6-Phospho-D-gluconate + NADP+ <=> D-Ribulose 5-phosphate + CO2 + NADPH + H+ (R01528, EC 1.1.1.44). Catalysed by 6-phosphogluconate dehydrogenase: gnd (TPY_1050).
* NADP+ => NADPH. beta-D-Glucose 6-phosphate + NADP+ <=> D-Glucono-1,5-lactone 6-phosphate + NADPH + H+ (R02736, EC 1.1.1.363, 1.1.1.49). Catalysed by glucose-6-phosphate 1-dehydrogenase: zwf (TPY_1049).
* Putrescine => Spermidine. S-Adenosylmethioninamine + Putrescine <=> 5'-Methylthioadenosine + Spermidine (R01920, EC 2.5.1.16). Catalysed by spermidine synthase: speE (TPY_1736), speE (TPY_3772).
* Cadaverine => Aminopropylcadaverine. S-Adenosylmethioninamine + Cadaverine <=> 5'-Methylthioadenosine + Aminopropylcadaverine (R08359, EC 2.5.1.16). Catalysed by spermidine synthase: speE.
